MapMan bin: Chromatin organisation > chromatin structure > DNA bending
Species: Setaria italica
Database: MapMan bin assignment (PLAZA 5.0)
Identifier: 12.1.3
Parent bin: Chromatin organisation > chromatin structure
Child terms with annotated genes: Chromatin organisation > chromatin structure > DNA bending > architectural protein (HMG-B) (7)

Chromatin organisation > chromatin structure > DNA bending > architectural protein (HMG-B) (7):
- Seita.4G287400
- Seita.5G262000
- Seita.1G158700
- Seita.2G300300
- Seita.1G267900
- Seita.1G012900
- Seita.6G001400
